Protein export - Sulfurospirillum multivorans
KEGG pathway smul03060
Organism: Sulfurospirillum multivorans (Prokaryotes > Bacteria > Campylobacterota > Sulfurospirillum)
Genes are placed on KEGG's reference pathway by orthology. The organism may not use every step.
Class: Genetic Information Processing > Folding, sorting and degradation

The protein export is the active transport of proteins from the cytoplasm to the exterior of the cell, or to the periplasmic compartment in Gram-negative bacteria. The sec dependent pathway is the general protein export system that transports newly synthesized proteins into or across the cell membrane. The translocation channel is formed from a conserved trimeric membrane protein complex, called the Sec61/SecY complex. The twin-arginine translocation (Tat) pathway is another protein transport system that transports folded proteins in bacteria, archaea, and chloroplasts. Many Tat systems comprise three functionally different membrane proteins, TatA, TatB, and TatC, but TatA and TatE seem to have overlapping functions, with TatA having by far the more important role.

## Genes
ffs (SMUL_0007): signal recognition particle 4.5S RNA [K01983]
secA (SMUL_1970): protein translocase subunit SecA [K03070; EC 7.4.2.8]
secD (SMUL_2259): protein-export membrane protein SecD [K03072]
secE (SMUL_0479): putative preprotein translocase subunit SecE [K03073]
secF (SMUL_2258): protein-export membrane protein SecF [K03074]
secG (SMUL_3286): preprotein translocase subunit SecG [K03075]
secY (SMUL_2685): preprotein translocase secY subunit [K03076]
lepB (SMUL_1060): signal peptidase I [K03100; EC 3.4.21.89]
lspA (SMUL_0133): lipoprotein signal peptidase [K03101; EC 3.4.23.36]
ffh (SMUL_2291): signal recognition particle, subunit Ffh [K03106; EC 3.6.5.4]
ftsY (SMUL_1121): signal recognition particle receptor protein FtsY [K03110]
tatA (SMUL_0568): twin-arginine translocation protein TatA [K03116]
SMUL_2066: twin-arginine translocation protein TatB [K03117]
SMUL_2067: twin-arginine translocation protein TatC [K03118]
SMUL_2260: preprotein translocase subunit YajC [K03210]
SMUL_1976: inner membrane protein translocase component YidC, long form [K03217]
